A KEGG organism pathway
Organism: Penaeus monodon (black tiger shrimp) (Eukaryotes > Animals > other Arthropods > Crustaceans)
The steps and any description are KEGG's general ones. This genome's genes are matched to them by orthology.

[Reaction sequence 1]
1. Tetrahydrofolate <=> 5,10-Methylenetetrahydrofolate. 5,10-Methylenetetrahydrofolate + Glycine + H2O <=> Tetrahydrofolate + L-Serine (R00945, EC 2.1.2.1). Catalysed by glycine hydroxymethyltransferase: 119581859, Shmt (119588500).
2. 5,10-Methylenetetrahydrofolate <=> 5,10-Methenyltetrahydrofolate. 5,10-Methylenetetrahydrofolate + NADP+ <=> 5,10-Methenyltetrahydrofolate + NADPH (R01220, EC 1.5.1.5). Catalysed by methylenetetrahydrofolate dehydrogenase (NADP+) / methenyltetrahydrofolate cyclohydrolase / formyltetrahydrofolate synthetase: pug (119594134). Alternatively: 5,10-Methylenetetrahydrofolate + NAD+ <=> 5,10-Methenyltetrahydrofolate + NADH (R01218, EC 1.5.1.15). Catalysed by methylenetetrahydrofolate dehydrogenase(NAD+) / 5,10-methenyltetrahydrofolate cyclohydrolase: Nmdmc (119585887).
3. 5,10-Methenyltetrahydrofolate <=> 10-Formyltetrahydrofolate. 5,10-Methenyltetrahydrofolate + H2O <=> 10-Formyltetrahydrofolate + H+ (R01655, EC 3.5.4.9). Catalysed by methylenetetrahydrofolate dehydrogenase (NADP+) / methenyltetrahydrofolate cyclohydrolase / formyltetrahydrofolate synthetase: pug; methylenetetrahydrofolate dehydrogenase(NAD+) / 5,10-methenyltetrahydrofolate cyclohydrolase: Nmdmc.
4. 10-Formyltetrahydrofolate <=> Tetrahydrofolate. Tetrahydrofolate + Formate + ATP <=> ADP + Orthophosphate + 10-Formyltetrahydrofolate (R00943, EC 6.3.4.3). Catalysed by methylenetetrahydrofolate dehydrogenase (NADP+) / methenyltetrahydrofolate cyclohydrolase / formyltetrahydrofolate synthetase: pug.

[Reaction sequence 2]
1. L-Methionine => S-Adenosyl-L-methionine. Orthophosphate + Diphosphate + S-Adenosyl-L-methionine <=> ATP + L-Methionine + H2O (R00177, EC 2.5.1.6). Catalysed by S-adenosylmethionine synthetase: 119579076, 119596460, 119596462.
2. S-Adenosyl-L-methionine => S-Adenosyl-L-homocysteine. S-Adenosyl-L-methionine + DNA cytosine <=> S-Adenosyl-L-homocysteine + 5-Methylcytosine in DNA (R04858, EC 2.1.1.37). Catalysed by DNA (cytosine-5)-methyltransferase 1: 119580031.
3. S-Adenosyl-L-homocysteine => L-Homocysteine. S-Adenosyl-L-homocysteine + H2O <=> Adenosine + L-Homocysteine (R00192, EC 3.13.2.1). Catalysed by adenosylhomocysteinase: Ahcy (119568240), 119587901.
4. L-Serine + L-Homocysteine => L-Cystathionine. L-Serine + L-Homocysteine <=> L-Cystathionine + H2O (R01290, EC 4.2.1.22). Catalysed by cystathionine beta-synthase: 119591914.

[Reaction sequence 3]
1. Betaine => N,N-Dimethylglycine. Betaine + L-Homocysteine <=> N,N-Dimethylglycine + L-Methionine (R02821, EC 2.1.1.5). Catalysed by betaine-homocysteine S-methyltransferase: 119577942, 119583518, 119583532.
2. N,N-Dimethylglycine => Sarcosine. N,N-Dimethylglycine + Tetrahydrofolate + Electron-transferring flavoprotein <=> Sarcosine + 5,10-Methylenetetrahydrofolate + Reduced electron-transferring flavoprotein (R01565, EC 1.5.8.4). Catalysed by dimethylglycine dehydrogenase: 119583530.
3. Sarcosine => Glycine. Sarcosine + Tetrahydrofolate + Electron-transferring flavoprotein <=> Glycine + 5,10-Methylenetetrahydrofolate + Reduced electron-transferring flavoprotein (R00611, EC 1.5.8.3). Catalysed by sarcosine dehydrogenase: 119579938, Sardh (119589287).

[Further reactions]
  L-Cystathionine => L-Cysteine. L-Cystathionine + H2O <=> L-Cysteine + Ammonia + 2-Oxobutanoate (R01001, EC 4.4.1.1). Catalysed by cystathionine gamma-lyase: Cth (119596235).
  Betaine aldehyde => Betaine. Betaine aldehyde + NAD+ + H2O <=> Betaine + NADH + 2 H+ (R02565, EC 1.2.1.8). Catalysed by aldehyde dehydrogenase family 7 member A1: Aldh7A1 (119581904).
  Betaine aldehyde => Betaine. Betaine aldehyde + NADP+ + H2O <=> Betaine + NADPH + 2 H+ (R02566, EC 1.2.1.8). Catalysed by aldehyde dehydrogenase family 7 member A1: Aldh7A1.
  5-Methyltetrahydrofolate <=> Tetrahydrofolate. 5-Methyltetrahydrofolate + L-Homocysteine <=> Tetrahydrofolate + L-Methionine (R00946, EC 2.1.1.13). Catalysed by 5-methyltetrahydrofolate--homocysteine methyltransferase: 119576734.
  Tetrahydrofolate <=> 5,10-Methylenetetrahydrofolate. [Protein]-S8-aminomethyldihydrolipoyllysine + Tetrahydrofolate <=> Dihydrolipoylprotein + 5,10-Methylenetetrahydrofolate + Ammonia (R04125, EC 2.1.2.10). Catalysed by glycine cleavage system T protein (aminomethyltransferase): 119575380.
  5,10-Methylenetetrahydrofolate => 5-Methyltetrahydrofolate. 5-Methyltetrahydrofolate + NADP+ <=> 5,10-Methylenetetrahydrofolate + NADPH + H+ (R01224, EC 1.5.1.53). Catalysed by methylenetetrahydrofolate reductase (NADPH): 119568400.
  5,10-Methylenetetrahydrofolate <=> Dihydrofolate. dUMP + 5,10-Methylenetetrahydrofolate <=> Dihydrofolate + dTMP (R02101, EC 2.1.1.45). Catalysed by thymidylate synthase: 119595881.
  Dihydrofolate <=> Tetrahydrofolate. Tetrahydrofolate + NAD+ <=> Dihydrofolate + NADH + H+ (R00936, EC 1.5.1.3). Catalysed by dihydrofolate reductase: Dhfr (119581857).
  Dihydrofolate <=> Tetrahydrofolate. Tetrahydrofolate + NADP+ <=> Dihydrofolate + NADPH + H+ (R00939, EC 1.5.1.3). Catalysed by dihydrofolate reductase: Dhfr.
  5,10-Methenyltetrahydrofolate => Folinic acid. Folinic acid <=> 5,10-Methenyltetrahydrofolate + H2O (R02300, EC 2.1.2.10). Catalysed by glycine cleavage system T protein (aminomethyltransferase): 119575380.
  Folinic acid => 5,10-Methenyltetrahydrofolate. ATP + Folinic acid + H+ <=> ADP + Orthophosphate + 5,10-Methenyltetrahydrofolate (R02301, EC 6.3.3.2). Catalysed by 5-formyltetrahydrofolate cyclo-ligase: Mthfs (119568788).
  5,10-Methenyltetrahydrofolate <=> 5-Formiminotetrahydrofolate. 5-Formiminotetrahydrofolate + H+ <=> 5,10-Methenyltetrahydrofolate + Ammonia (R02302, EC 4.3.1.4). Catalysed by glutamate formiminotransferase / formiminotetrahydrofolate cyclodeaminase: 119580870.
  5-Formiminotetrahydrofolate <=> Tetrahydrofolate. 5-Formiminotetrahydrofolate + L-Glutamate <=> Tetrahydrofolate + N-Formimino-L-glutamate (R02287, EC 2.1.2.5). Catalysed by glutamate formiminotransferase / formiminotetrahydrofolate cyclodeaminase: 119580870.
  5,10-Methenyltetrahydrofolate => Tetrahydrofolate. 5'-Phosphoribosylglycinamide + 5,10-Methenyltetrahydrofolate + H2O <=> 5'-Phosphoribosyl-N-formylglycinamide + Tetrahydrofolate (R04326, EC 2.1.2.2). Catalysed by phosphoribosylamine--glycine ligase / phosphoribosylglycinamide formyltransferase / phosphoribosylformylglycinamidine cyclo-ligase: Gart (119572253).
  Folinic acid => Tetrahydrofolate. Folinic acid + L-Glutamate <=> Tetrahydrofolate + N-Formyl-L-glutamate (R03189, EC 2.1.2.5). Catalysed by glutamate formiminotransferase / formiminotetrahydrofolate cyclodeaminase: 119580870.
  10-Formyltetrahydrofolate => Tetrahydrofolate. 10-Formyltetrahydrofolate + NADP+ + H2O <=> Tetrahydrofolate + CO2 + NADPH + H+ (R00941, EC 1.5.1.6). Catalysed by formyltetrahydrofolate dehydrogenase: 119590793.
  10-Formyltetrahydrofolate <=> Tetrahydrofolate. 10-Formyltetrahydrofolate + 5'-Phosphoribosylglycinamide <=> Tetrahydrofolate + 5'-Phosphoribosyl-N-formylglycinamide (R04325, EC 2.1.2.2). Catalysed by phosphoribosylamine--glycine ligase / phosphoribosylglycinamide formyltransferase / phosphoribosylformylglycinamidine cyclo-ligase: Gart.
  Glycine + S-Adenosyl-L-methionine => Sarcosine + S-Adenosyl-L-homocysteine. S-Adenosyl-L-methionine + Glycine <=> S-Adenosyl-L-homocysteine + Sarcosine (R00367, EC 2.1.1.20). Catalysed by glycine N-methyltransferase: 119594178.
  L-Homocysteine => L-Methionine. S-Methyl-L-methionine + L-Homocysteine <=> 2 L-Methionine (R11063, EC 2.1.1.10). Catalysed by homocysteine S-methyltransferase: 119596050.
  Folate => Tetrahydrofolate. Tetrahydrofolate + 2 NAD+ <=> Folate + 2 NADH + 2 H+ (R00937, EC 1.5.1.3). Catalysed by dihydrofolate reductase: Dhfr.
  Folate => Tetrahydrofolate. Tetrahydrofolate + 2 NADP+ <=> Folate + 2 NADPH + 2 H+ (R00940, EC 1.5.1.3). Catalysed by dihydrofolate reductase: Dhfr.
  Folate <=> Dihydrofolate. Dihydrofolate + NAD+ <=> Folate + NADH + H+ (R02235, EC 1.5.1.3). Catalysed by dihydrofolate reductase: Dhfr.
  Folate <=> Dihydrofolate. Dihydrofolate + NADP+ <=> Folate + NADPH + H+ (R02236, EC 1.5.1.3). Catalysed by dihydrofolate reductase: Dhfr.

[Other genes on the map]
  ppl (119583001): glycine cleavage system H protein, mitochondrial-like [K02437]

This pathway is One carbon pool by folate - Penaeus monodon (black tiger shrimp).
KEGG pathway pmoo00670
Class: Metabolism > Metabolism of cofactors and vitamins

[Modules complete in this genome]
  Methionine degradation (M00035)
  C1-unit interconversion, eukaryotes (M00141)
  Cysteine biosynthesis, homocysteine + serine => cysteine (M00338)
  Betaine metabolism, animals, betaine => glycine (M00974)
